folate polyglutamylation II

Organism: Oropetium thomaeum
Source: OthomaeumCyc enzyme list, placed on PMN pathways by enzyme name (computationally predicted pathway/genome database)

Reactions in order:
1. a tetrahydrofolate + n-1 H2O => 5,6,7,8-tetrahydrofolate + n-1 L-glutamate (EC 3.4.19.9; RXN-3741)
   enzyme: Folatepolyglutamate(n), encoded by Oropetium_20150105_03574
   follows step 2
2. a folylpolyglutamate(n) + L-glutamate + ATP => a folylpolyglutamate(n) + phosphate + ADP (EC 6.3.2.17; RXN-3742)
   enzyme: Tetrahydrofolate synthase, encoded by Oropetium_20150105_21336, Oropetium_20150105_09415, Oropetium_20150105_21335

Genes (4): Oropetium_20150105_03574, Oropetium_20150105_21336, Oropetium_20150105_09415, Oropetium_20150105_21335

Identifier: PWY-2161B-PMN
Pathway class: Folate Biosynthesis
Linked pathways: tetrahydrofolate biosynthesis II

Summary (from the reference record of this pathway):
General background: Folates represent key compounds involved in one-carbon metabolism including the biosynthesis of methionine, purines, thymidylate and panthotenate [PMID 11337394]. In general, tetrahydrofolates have a γ-linked polyglutamyl tail with up to seven residues linked to the first glutamate which are subject to ongoing synthesis and turnover [PMID 11960743]. The polyglutamyl tail has been discussed as critical pre-condition for enzyme activity; whereas in contrast to that most carriers prefer monoglutamates [PMID 11310973] About the pathway: There are two enzymes involved in this pathway, the folylpolyglutamate synthase that catalyzes the conversion of folates to polyglutamates and the γ-glutamyl hydrolase (also referred to as pteroyl-γ-glutamyl hydrolase that catalyzes the opposite reaction. Both folypolylglutamate synthase and γ-glutamyl hydrolase exist in Arabidopsis as small gene families. Three cDNA's encoded for folylpolyglutamate synthetase activity (FPGS) but did not exhibit any dihydrofolate synthetase activity (DHFS). The FPGS in generating the polyglutamylated isoforms prevent the transport of unconjugated tetrahydrofolates and process their cell-compartment-dependent biosynthesis [PMID 11752472]. The γ-glutamyl hydrolase has been shown to exist in Arabidopsis in a small family of genes that are tandemly arranged on chromosome 1. Two out of those three genes encoding for the hydrolase have been recombinant expressed and partially characterized in E. coli. They differ in terms of their cleavage pattern indicating that they may complement each other in hydrolyzing the polyglutamyl tail in vivo [PMID 15961386]. It is also interesting to notice the finding that folate deglutamylation may occur extracellularly in plants although the physiological meaning remains to be determined [PMID 8912628].
